MapMan bin: Lipid metabolism > lipid degradation > triacylglycerol lipase activities > diacyl-/triacylglycerol lipase activities > lipase (LIP)
Species: Lupinus albus
Database: MapMan bin assignment (PLAZA 5.0)
Identifier: 5.7.1.2.2
Parent bin: Lipid metabolism > lipid degradation > triacylglycerol lipase activities > diacyl-/triacylglycerol lipase activities

Genes assigned to this bin (12):
Lalb_Chr14g0363291 Lalb_Chr14g0363341 Lalb_Chr14g0363321 Lalb_Chr12g0196181 Lalb_Chr14g0363311 Lalb_Chr04g0250151 Lalb_Chr06g0165421 Lalb_Chr22g0360461 Lalb_Chr02g0157771 Lalb_Chr14g0363301 Lalb_Chr02g0157761 Lalb_Chr14g0363331
